# Nucleotide excision repair - Cyanistes caeruleus (blue tit)
KEGG pathway ccae03420
Organism: Cyanistes caeruleus (blue tit) (Eukaryotes > Animals > Birds > Passeriformes)
The steps and any description are KEGG's general ones. This genome's genes are matched to them by orthology.
Class: Genetic Information Processing > Replication and repair

Genes:
  RBX1 (111934630): E3 ubiquitin-protein ligase RBX1 [K03868; EC 2.3.2.32]
  CUL4A (111922714): cullin-4A isoform X1 [K10609]
  CUL4B (111928666): cullin-4B [K10609]
  DDB1 (111930604): DNA damage-binding protein 1 [K10610]
  DDB2 (111930172): LOW QUALITY PROTEIN: DNA damage-binding protein 2 [K10140]
  XPC (111922123): DNA repair protein complementing XP-C cells isoform X1 [K10838]
  RAD23B (111941856): UV excision repair protein RAD23 homolog B isoform X1 [K10839]
  CETN2 (111929261): centrin-2 isoform X1 [K10840]
  ERCC8 (111941495): DNA excision repair protein ERCC-8 isoform X1 [K10570]
  ERCC6 (111931150): DNA excision repair protein ERCC-6 isoform X1 [K10841]
  UVSSA (111928279): UV-stimulated scaffold protein A [K23720]
  POLR2B (111928788): LOW QUALITY PROTEIN: DNA-directed RNA polymerase II subunit RPB2 [K03010; EC 2.7.7.6]
  POLR2C (111934485): DNA-directed RNA polymerase II subunit RPB3 [K03011]
  POLR2D (111933815): DNA-directed RNA polymerase II subunit RPB4 [K03012]
  POLR2E (111940245): DNA-directed RNA polymerases I, II, and III subunit RPABC1 [K03013]
  POLR2F (111931240): DNA-directed RNA polymerases I, II, and III subunit RPABC2 [K03014]
  POLR2H (111933392): DNA-directed RNA polymerases I, II, and III subunit RPABC3 [K03016]
  POLR2I (111942630): DNA-directed RNA polymerase II subunit RPB9 [K03017]
  POLR2L (111930738): DNA-directed RNA polymerases I, II, and III subunit RPABC5 [K03007]
  POLR2K (111924503): DNA-directed RNA polymerases I, II, and III subunit RPABC4 [K03009]
  POLR2J (111937698): DNA-directed RNA polymerase II subunit RPB11-a [K03008]
  CDK7 (111941436): cyclin-dependent kinase 7 [K02202; EC 2.7.11.22, 2.7.11.23]
  MNAT1 (111929711): CDK-activating kinase assembly factor MAT1 isoform X1 [K10842]
  CCNH (111941638): cyclin-H isoform X1 [K06634]
  ERCC3 (111945894): general transcription and DNA repair factor IIH helicase subunit XPB [K10843; EC 5.6.2.4]
  GTF2H5 (111926749): general transcription factor IIH subunit 5 [K10845]
  GTF2H1 (111930800): general transcription factor IIH subunit 1 [K03141]
  GTF2H2 (111941273): general transcription factor IIH subunit 2 [K03142]
  GTF2H3 (111936360): general transcription factor IIH subunit 3 [K03143]
  ERCC5 (111945440): DNA repair protein complementing XP-G cells-like [K10846]
  XPA (111941337): DNA repair protein complementing XP-A cells isoform X1 [K10847]
  RPA1 (111937751): replication protein A 70 kDa DNA-binding subunit [K07466]
  RPA2 (111945322): replication protein A 32 kDa subunit [K10739]
  RPA3 (111924401): replication protein A 14 kDa subunit [K10740]
  ERCC4 (111945836): DNA repair endonuclease XPF [K10848; EC 3.1.-.-]
  ERCC1 (111921991): DNA excision repair protein ERCC-1 [K10849]
  POLD2 (111938785): DNA polymerase delta subunit 2 [K02328]
  POLD3 (111942493): DNA polymerase delta subunit 3 isoform X1 [K03504]
  POLE (111936695): DNA polymerase epsilon catalytic subunit A isoform X1 [K02324; EC 2.7.7.7]
  POLE2 (111929632): DNA polymerase epsilon subunit 2 isoform X1 [K02325; EC 2.7.7.7]
  POLE3 (111936908): DNA polymerase epsilon subunit 3 [K02326; EC 2.7.7.7]
  POLE4 (111940209): DNA polymerase epsilon subunit 4 [K03506; EC 2.7.7.7]
  PCNA (111945849): proliferating cell nuclear antigen [K04802]
  RFC1 (111928095): LOW QUALITY PROTEIN: replication factor C subunit 1 [K10754]
  RFC4 (111933381): replication factor C subunit 4 isoform X1 [K10755]
  RFC2 (111937664): replication factor C subunit 2 [K10755]
  RFC3 (111922921): replication factor C subunit 3 [K10756]
  RFC5 (111942641): replication factor C subunit 5 [K10756]
